XMP biosynthesis via de novo pathway in Globicatella sulfidifaciens DSM 15739

Class: Purine metabolism. Proteins placed by automatic annotation (unreviewed entries).

Sub-pathway: XMP from IMP
Step 1 of 1: IMP dehydrogenase (EC 1.1.1.205). Genes: guaB (SAMN02746011_00611, A0A1T4K8R6)
  IMP + NAD(+) + H2O = XMP + NADH + H(+) [RHEA:11708]
